D-tagatose 6-phosphate degradation in Parashewanella curva

Class: Carbohydrate metabolism. Proteins placed by automatic annotation (unreviewed entries).

Other members. Genes: D5018_13685 (A0A3L8PUX0)
